Reactions with no subsystem in Gordonia malaquae NBRC 108250
Subsystem of EMBL GEMs Gordonia malaquae NBRC 108250, a genome-scale metabolic model of Gordonia malaquae NBRC 108250. It holds 20 reactions and 12 genes.

1. Alcohol dehydrogenase (propanol), EC 1.1.1.202
   NAD+ + 1-Propanol <-> H+ + NADH + Propanal  (cytosol)
   Genes: WP_008381470.1 or WP_008381476.1

2. Arsenate reductase (thioredoxin), EC 1.20.4.4
   Arsenate + Reduced thioredoxin -> Arsenite + H2O + Oxidized thioredoxin  (cytosol)
   Genes: WP_008376396.1

3. 4 carboxymuconolactone decarboxylase, EC 4.1.1.44
   4-Carboxymuconolactone -> CO2 + H+ + 5-Oxo-4,5-dihydrofuran-2-acetate  (cytosol)
   Genes: WP_008381687.1

4. 3 hydroxyacyl CoA dehydratase  3 hydroxydodecanoyl CoA
   (S)-3-Hydroxydodecanoyl-CoA <-> H2O + Trans Dodec 2 enoyl CoA  (cytosol)
   Genes: WP_008377407.1 or WP_008380761.1

5. 3 hydroxyacyl CoA dehydrogenase  acetoacetyl CoA
   Acetoacetyl-CoA + H+ + NADH <-> NAD+ + S 3 Hydroxybutyryl CoA  (cytosol)

6. 3 hydroxyacyl CoA dehydratase  3 hydroxybutanoyl CoA
   S 3 Hydroxybutyryl CoA <-> Crotonoyl-CoA + H2O  (cytosol)
   Genes: WP_008377407.1 or WP_008380761.1

7. 2-hydroxyhepta-2,4-diene-1,7-dioate isomerase
   2-Hydroxyhepta-2-4-dienedioate <-> 2-Oxohept-3-ene-1,7-dioate  (cytosol)

8. HOPNTAL3, EC 4.1.3.39
   4-Hydroxy-2-oxopentanoate -> Acetaldehyde + Pyruvate  (cytosol)
   Genes: WP_008380000.1

9. Acetohydroxy acid isomeroreductase, EC 1.1.1.86
   (S)-2-Acetolactate + H+ + NADPH -> (R)-2,3-Dihydroxy-3-methylbutanoate + NADP+  (cytosol)
   Genes: WP_008378104.1

10. 3-ketoacyl-CoA thiolase, EC 2.3.1.9
   3-Oxohexanoyl-CoA + CoA -> Acetyl-CoA + Butanoyl-CoA  (cytosol)
   Genes: WP_008376774.1 or WP_040519545.1

11. Hydroxymethylglutaryl CoA synthase (ir), EC 2.3.3.10
   Acetoacetyl-CoA + Acetyl-CoA + H2O -> CoA + H+ + Hydroxymethylglutaryl CoA  (cytosol)

12. 3-ketoacyl-CoA thiolase, EC 2.3.1.9
   3-Oxooctanoyl-CoA + CoA -> Acetyl-CoA + Hexanoyl-CoA (n-C6:0CoA)  (cytosol)
   Genes: WP_008376774.1 or WP_040519545.1

13. 3-ketoacyl-CoA thiolase, EC 2.3.1.9
   3-Oxodecanoyl-CoA + CoA -> Acetyl-CoA + Octanoyl-CoA (n-C8:0CoA)  (cytosol)
   Genes: WP_008376774.1 or WP_040519545.1

14. 3-ketoacyl-CoA thiolase, EC 2.3.1.9
   3-Oxododecanoyl-CoA + CoA -> Acetyl-CoA + Decanoyl-CoA (n-C10:0CoA)  (cytosol)
   Genes: WP_008376774.1 or WP_040519545.1

15. 3-ketoacyl-CoA thiolase, EC 2.3.1.9
   3-Oxotetradecanoyl-CoA + CoA -> Acetyl-CoA + Dodecanoyl-CoA (n-C12:0CoA)  (cytosol)
   Genes: WP_008376774.1 or WP_040519545.1

16. 3-ketoacyl-CoA thiolase, EC 2.3.1.9
   3-Oxohexadecanoyl-CoA + CoA -> Acetyl-CoA + Tetradecanoyl-CoA (n-C14:0CoA)  (cytosol)
   Genes: WP_008376774.1 or WP_040519545.1

17. Nicotinate phosphoribosyltransferase
   Nicotinate D-ribonucleotide + Diphosphate <-> H+ + Nicotinate + 5-Phospho-alpha-D-ribose 1-diphosphate  (cytosol)

18. Phosphoglycerate mutase, EC 5.4.2.12
   3-Phospho-D-glycerate <-> D-Glycerate 2-phosphate  (cytosol)
   Genes: WP_040520587.1

19. PPGKr, EC 3.1.3.9
   D-Glucose 6-phosphate + H2O -> D-Glucose + Phosphate  (cytosol)
   Genes: WP_008379211.1

20. Biomass reaction
   0.000215957 10-Formyltetrahydrofolate + 0.497466 L-Alanine + 0.000215957 S-Adenosyl-L-methionine + 0.286451 L-Arginine + 0.233442 L-Asparagine + 0.233442 L-Aspartate + 52.4155 ATP + 0.00504062 Calcium + 0.00504062 Chloride + 0.000557809 CoA + 9.68419e-05 Co2+ + 0.129292 CTP + 0.000686609 Cu2+ + 0.0886878 L-Cysteine + 0.0253397 DATP + 0.0261638 DCTP + 0.0261638 DGTP + 0.0253397 DTTP + 0.000215957 FAD + 0.00650293 Fe2+ + 0.00756142 Fe3+ + 0.254849 L-Glutamine + 0.254849 L-Glutamate + 0.59329 Glycine + 0.208303 GTP + 47.0666 H2O + 0.0917461 L-Histidine + 0.281354 L-Isoleucine + 0.189029 Potassium + 0.436303 L-Leucine + 0.332324 L-Lysine + 0.148832 L-Methionine + 0.00840103 Magnesium + 0.000215957 5,10-Methylenetetrahydrofolate + 0.000669178 Mn2+ + 9.68419e-05 Menaquinol 8 + 0.00177318 NAD+ + 0.000432883 NADP+ + 0.179414 L-Phenylalanine + 0.214074 L-Proline + 0.000215957 Pyridoxal 5'-phosphate + 0.000215957 Riboflavin + 0.208977 L-Serine + 0.004201 Sulfate + 0.000215957 5,6,7,8-Tetrahydrofolate + 0.000215957 Thiamine diphosphate + 0.245675 L-Threonine + 0.0550478 L-Tryptophan + 0.133541 L-Tyrosine + 0.0968419 Undecaprenyl-diphospho-N-acetylmuramoyl-(N-acetylglucosamine)-L-ala-D-glu-meso-2,6-diaminopimeloyl-D-ala-D-ala + 0.139553 UTP + 0.409798 L-Valine + 0.000330231 Zinc -> 52.2462 ADP + 52.2462 H+ + 52.242 Phosphate + 0.749462 Diphosphate  (cytosol)

Genes: WP_008381470.1, WP_008381476.1, WP_008376396.1, WP_008381687.1, WP_008377407.1, WP_008380761.1, WP_008380000.1, WP_008378104.1, WP_008376774.1, WP_040519545.1, WP_040520587.1, WP_008379211.1